Organism: Elaeis guineensis
Source: MapMan bin assignment (PLAZA 5.0)

Genes assigned to this bin (10):
p5.00_sc13039_p0001 p5.00_sc00009_p0178 p5.00_sc00034_p0097 p5.00_sc00227_p0013 p5.00_sc00042_p0048 p5.00_sc00214_p0018 p5.00_sc00005_p0183 p5.00_sc00056_p0052 p5.00_sc00019_p0142 p5.00_sc00118_p0052

MapMan bin: Lipid metabolism > glycerolipid biosynthesis > phosphatidate > diacylglycerol kinase
Identifier: 5.2.1.4
Parent bin: Lipid metabolism > glycerolipid biosynthesis > phosphatidate
